Organism: Rattus norvegicus (translated from human by orthology)
Evidence: text mining, prediction, high-throughput screens or automatic expansion of pathway diagrams; not curated as such by hand

Text-mined or predicted regulation:
1. E2f4 regulates transcription of [this gene product] [ARACNe-GTEx, HTRIdb, PAZAR, DoRothEA confidence D; PMID 17531812]
2. Myod1 induces transcription of [this gene product] [ExTRI; PMID 20956524]
3. Transcription factors without a cited paper, each regulates transcription of [this gene product]: A6IQQ6, A6JMJ5, Nfyb [ReMap, DoRothEA confidence D]; A6KC47, Ets1, Hnf4a [PAZAR, DoRothEA confidence D]; Zfp263 [ARACNe-GTEx, PAZAR, DoRothEA confidence D]

Target: Toe1
Identifier: A0A0G2JZE8